N-acetylmuramate degradation in Haloplasma contractile SSD-17B

Class: Amino-sugar metabolism. Proteins placed by automatic annotation (unreviewed entries).

Member: N-acetylmuramic acid 6-phosphate etherase (EC 4.2.1.126). Genes: murQ2 (HLPCO_002231, F7PRC6)
  N-acetyl-D-muramate 6-phosphate + H2O = N-acetyl-D-glucosamine 6-phosphate + (R)-lactate [RHEA:26410]
